Organism: Spirosoma foliorum. Proteins placed by automatic annotation (unreviewed entries).

Sub-pathway: adenosylcobalamin from cob(II)yrinate a,c-diamide
Step 2 of 7: corrinoid adenosyltransferase (EC 2.5.1.17). Genes: H3H32_09165 (A0A7G5H1P6)
  2 cob(II)alamin + reduced [electron-transfer flavoprotein] + 2 ATP = 2 adenosylcob(III)alamin + 2 triphosphate + oxidized [electron-transfer flavoprotein] + 3 H(+) [RHEA:28671]
  2 cob(II)yrinate a,c diamide + reduced [electron-transfer flavoprotein] + 2 ATP = 2 adenosylcob(III)yrinate a,c-diamide + 2 triphosphate + oxidized [electron-transfer flavoprotein] + 3 H(+) [RHEA:11528]

Pathway: adenosylcobalamin biosynthesis (cofactor biosynthesis) in Spirosoma foliorum.
